# DNA replication - Citrobacter tructae
KEGG pathway citz03030
Organism: Citrobacter tructae (Prokaryotes > Bacteria > Enterobacteria > Citrobacter)
Genes are placed on KEGG's reference pathway by orthology. The organism may not use every step.
Only part of this genome's gene assignments is listed here.
Class: Genetic Information Processing > Replication and repair

Genes:
ligB (E4Z61_17495): NAD-dependent DNA ligase LigB [K01972; EC 6.5.1.2]
ligA (E4Z61_23680): NAD-dependent DNA ligase LigA [K01972; EC 6.5.1.2]
dnaB (E4Z61_15360): replicative DNA helicase [K02314; EC 5.6.2.3]
dnaG (E4Z61_20360): DNA primase [K02316; EC 2.7.7.101]
polA (E4Z61_16410): DNA polymerase I [K02335; EC 2.7.7.7]
dnaE (E4Z61_12645): DNA polymerase III subunit alpha [K02337; EC 2.7.7.7]
dnaN (E4Z61_17130): DNA polymerase III subunit beta [K02338; EC 2.7.7.7]
holC (E4Z61_14115): DNA polymerase III subunit chi [K02339; EC 2.7.7.7]
holA (E4Z61_10375): DNA polymerase III subunit delta [K02340; EC 2.7.7.7]
holB (E4Z61_08250): DNA polymerase III subunit delta' [K02341; EC 2.7.7.7]
dnaQ (E4Z61_12490): DNA polymerase III subunit epsilon [K02342; EC 2.7.7.7]
E4Z61_11185: DNA polymerase III subunit gamma/tau [K02343; EC 2.7.7.7]
E4Z61_13715: DNA polymerase III subunit psi [K02344; EC 2.7.7.7]
E4Z61_07480: DNA polymerase III subunit theta [K02345; EC 2.7.7.7]
E4Z61_07605: DNA polymerase III subunit theta [K02345; EC 2.7.7.7]
rnhA (E4Z61_12495): ribonuclease HI [K03469; EC 3.1.26.4]
rnhB (E4Z61_12650): ribonuclease HII [K03470; EC 3.1.26.4]
